Pathway: Terpenoid backbone biosynthesis - Ruminococcus gauvreauii
KEGG pathway rgv00900
Organism: Ruminococcus gauvreauii (Prokaryotes > Bacteria > Clostridia > Ruminococcus)
The steps and any description are KEGG's general ones. This genome's genes are matched to them by orthology.
Class: Metabolism > Metabolism of terpenoids and polyketides

Terpenoids, also known as isoprenoids, are a large class of natural products consisting of isoprene (C5) units. There are two biosynthetic pathways, the mevalonate pathway and the non-mevalonate pathway or the MEP/DOXP pathway, for the terpenoid building blocks: isopentenyl diphosphate (IPP) and dimethylallyl diphosphate (DMAPP). The action of prenyltransferases then generates higher-order building blocks: geranyl diphosphate (GPP), farsenyl diphosphate (FPP), and geranylgeranyl diphosphate (GGPP), which are the precursors of monoterpenoids (C10), sesquiterpenoids (C15), and diterpenoids (C20), respectively. Condensation of these building blocks gives rise to the precursors of sterols (C30) and carotenoids (C40). The MEP/DOXP pathway is absent in higher animals and fungi, but in green plants the MEP/DOXP and mevalonate pathways co-exist in separate cellular compartments. The MEP/DOXP pathway, operating in the plastids, is responsible for the formation of essential oil monoterpenes and linalyl acetate, some sesquiterpenes, diterpenes, and carotenoids and phytol. The mevalonate pathway, operating in the cytosol, gives rise to triterpenes, sterols, and most sesquiterpenes.

C5 isoprenoid biosynthesis, non-mevalonate pathway (module M00096, partly present):
1. D-Glyceraldehyde 3-phosphate + Pyruvate <=> 1-Deoxy-D-xylulose 5-phosphate. Pyruvate + D-Glyceraldehyde 3-phosphate <=> 1-Deoxy-D-xylulose 5-phosphate + CO2 (R05636, EC 2.2.1.7). Catalysed by 1-deoxy-D-xylulose-5-phosphate synthase: dxs (NQ502_02080).
2. 1-Deoxy-D-xylulose 5-phosphate => 2-C-Methyl-D-erythritol 4-phosphate. 2-C-Methyl-D-erythritol 4-phosphate + NADP+ <=> 1-Deoxy-D-xylulose 5-phosphate + NADPH + H+ (R05688, EC 1.1.1.267). Catalysed by 1-deoxy-D-xylulose-5-phosphate reductoisomerase: dxr (NQ502_02855).
3. 2-C-Methyl-D-erythritol 4-phosphate => 4-(Cytidine 5'-diphospho)-2-C-methyl-D-erythritol. 2-C-Methyl-D-erythritol 4-phosphate + CTP <=> 4-(Cytidine 5'-diphospho)-2-C-methyl-D-erythritol + Diphosphate (R05633, EC 2.7.7.60). Catalysed by 2-C-methyl-D-erythritol 4-phosphate cytidylyltransferase: ispD (NQ502_12290), NQ502_13605.
4. 4-(Cytidine 5'-diphospho)-2-C-methyl-D-erythritol => 2-Phospho-4-(cytidine 5'-diphospho)-2-C-methyl-D-erythritol. 4-(Cytidine 5'-diphospho)-2-C-methyl-D-erythritol + ATP <=> 2-Phospho-4-(cytidine 5'-diphospho)-2-C-methyl-D-erythritol + ADP (R05634, EC 2.7.1.148). Catalysed by 4-diphosphocytidyl-2-C-methyl-D-erythritol kinase: ispE (NQ502_07900).
5. 2-Phospho-4-(cytidine 5'-diphospho)-2-C-methyl-D-erythritol => 2-C-Methyl-D-erythritol 2,4-cyclodiphosphate. 2-Phospho-4-(cytidine 5'-diphospho)-2-C-methyl-D-erythritol <=> 2-C-Methyl-D-erythritol 2,4-cyclodiphosphate + CMP (R05637, EC 4.6.1.12). Catalysed by 2-C-methyl-D-erythritol 2,4-cyclodiphosphate synthase: ispF (NQ502_14770).
6. 2-C-Methyl-D-erythritol 2,4-cyclodiphosphate => 1-Hydroxy-2-methyl-2-butenyl 4-diphosphate. 2-C-Methyl-D-erythritol 2,4-cyclodiphosphate + 2 Reduced ferredoxin <=> 1-Hydroxy-2-methyl-2-butenyl 4-diphosphate + H2O + 2 Oxidized ferredoxin (R08689, EC 1.17.7.1). Catalysed by (E)-4-hydroxy-3-methylbut-2-enyl-diphosphate synthase: ispG (NQ502_16480). Alternatively: 1-Hydroxy-2-methyl-2-butenyl 4-diphosphate + H2O + Oxidized flavodoxin <=> 2-C-Methyl-D-erythritol 2,4-cyclodiphosphate + Reduced flavodoxin (R10859, EC 1.17.7.3). Catalysed by (E)-4-hydroxy-3-methylbut-2-enyl-diphosphate synthase: ispG.
7. 1-Hydroxy-2-methyl-2-butenyl 4-diphosphate => Isopentenyl diphosphate. 1-Hydroxy-2-methyl-2-butenyl 4-diphosphate + 2 Reduced ferredoxin + 2 H+ <=> Isopentenyl diphosphate + 2 Oxidized ferredoxin + H2O (R05884, EC 1.17.7.4). Catalysed by 4-hydroxy-3-methylbut-2-en-1-yl diphosphate reductase: ispH (NQ502_01140).
8. Isopentenyl diphosphate <=> Dimethylallyl diphosphate. Reaction R01123. No gene is listed for this step.

C10-C20 isoprenoid biosynthesis, bacteria (module M00364, partly present):
1. Dimethylallyl diphosphate + Isopentenyl diphosphate => Geranyl diphosphate. Dimethylallyl diphosphate + Isopentenyl diphosphate <=> Diphosphate + Geranyl diphosphate (R01658, EC 2.5.1.1). Catalysed by geranylgeranyl diphosphate synthase, type II: NQ502_02085.
2. Geranyl diphosphate + Isopentenyl diphosphate => trans,trans-Farnesyl diphosphate. Geranyl diphosphate + Isopentenyl diphosphate <=> Diphosphate + trans,trans-Farnesyl diphosphate (R02003, EC 2.5.1.10). Catalysed by geranylgeranyl diphosphate synthase, type II: NQ502_02085.
3. trans,trans-Farnesyl diphosphate + Isopentenyl diphosphate => Geranylgeranyl diphosphate. trans,trans-Farnesyl diphosphate + Isopentenyl diphosphate <=> Diphosphate + Geranylgeranyl diphosphate (R02061, EC 2.5.1.29). Catalysed by geranylgeranyl diphosphate synthase, type II: NQ502_02085.

Further reactions:
- Acetyl-CoA <=> Acetoacetyl-CoA. 2 Acetyl-CoA <=> CoA + Acetoacetyl-CoA (R00238, EC 2.3.1.9). Catalysed by acetyl-CoA C-acetyltransferase: NQ502_13965.
- 1-Hydroxy-2-methyl-2-butenyl 4-diphosphate => Dimethylallyl diphosphate. Dimethylallyl diphosphate + 2 Oxidized ferredoxin + H2O <=> 1-Hydroxy-2-methyl-2-butenyl 4-diphosphate + 2 Reduced ferredoxin + 2 H+ (R08210, EC 1.17.7.4). Catalysed by 4-hydroxy-3-methylbut-2-en-1-yl diphosphate reductase: ispH.
- trans,trans-Farnesyl diphosphate => di-trans,poly-cis-Undecaprenyl diphosphate. trans,trans-Farnesyl diphosphate + 8 Isopentenyl diphosphate <=> di-trans,poly-cis-Undecaprenyl diphosphate + 8 Diphosphate (R06447, EC 2.5.1.31). Catalysed by undecaprenyl diphosphate synthase: NQ502_02865.
